Organism: Phyllobacterium sophorae. Proteins placed by automatic annotation (unreviewed entries).

Member: enoyl-[acyl-carrier-protein] reductase (NADH) (EC 1.3.1.9). Genes: CU103_28965 (A0A2P7AT39), CU103_23190 (A0A2P7B498)
  a 2,3-saturated acyl-[ACP] + NAD(+) = a (2E)-enoyl-[ACP] + NADH + H(+) [RHEA:10240]
Member: beta-ketoacyl-[acyl-carrier-protein] synthase III (EC 2.3.1.180). Genes: fabH (CU103_15385, A0A2P7BAZ9)
  malonyl-[ACP] + acetyl-CoA + H(+) = 3-oxobutanoyl-[ACP] + CO2 + CoA [RHEA:12080]
Member: 3-hydroxyacyl-[acyl-carrier-protein] dehydratase (EC 4.2.1.59); trans-2-decenoyl-[acyl-carrier-protein] isomerase (EC 5.3.3.14). Genes: fabA (CU103_28975, A0A2P7AT81)
  a (3R)-hydroxyacyl-[ACP] = a (2E)-enoyl-[ACP] + H2O [RHEA:13097]
  (3R)-hydroxydecanoyl-[ACP] = (2E)-decenoyl-[ACP] + H2O [RHEA:41860]
  (2E)-decenoyl-[ACP] = (3Z)-decenoyl-[ACP] [RHEA:23568]
Member: 3-oxoacyl-[acyl-carrier-protein] reductase (EC 1.1.1.100). Genes: fabG (CU103_14760, A0A2P7BAR8)
  a (3R)-hydroxyacyl-[ACP] + NADP(+) = a 3-oxoacyl-[ACP] + NADPH + H(+) [RHEA:17397]
Member: beta-ketoacyl-[acyl-carrier-protein] synthase I (EC 2.3.1.41); beta-ketoacyl-[acyl-carrier-protein] synthase II (EC 2.3.1.179). Genes: fabF (CU103_14770, A0A2P7BB57)
  a fatty acyl-[ACP] + malonyl-[ACP] + H(+) = a 3-oxoacyl-[ACP] + holo-[ACP] + CO2 [RHEA:22836]
  (9Z)-hexadecenoyl-[ACP] + malonyl-[ACP] + H(+) = 3-oxo-(11Z)-octadecenoyl-[ACP] + holo-[ACP] + CO2 [RHEA:55040]
Other members. Genes: acpP (CU103_14765, A0A2P7BAM5), CU103_07010 (A0A2P7BIK4)

Pathway: fatty acid biosynthesis (lipid metabolism) in Phyllobacterium sophorae.
